L-valine degradation in Eudyptes chrysocome

Class: Amino-acid degradation. Proteins placed by automatic annotation (unreviewed entries).

Member: 3-hydroxyisobutyryl-CoA hydrolase (EC 3.1.2.4). Genes: HIBCH (FQV12_0003663, A0A8J4L6Z1)
  3-hydroxy-2-methylpropanoyl-CoA + H2O = 3-hydroxy-2-methylpropanoate + CoA + H(+) [RHEA:20888]
